One subsystem of Path2Models BMID000000141339, a genome-scale metabolic model of Anolis carolinensis: 1 reaction and 1 gene.
The model assigns no subsystems; reactions are grouped by the KEGG pathway of their KEGG reaction, so a group may be only a fragment of its pathway. Arrows are two-way because the pipeline did not curate directions.

1. Acetyl-CoA:carbon-dioxide ligase (ADP-forming), EC 6.4.1.2
   H(+) + malonyl-CoA(5-) + ADP + phosphate <=> acetyl-CoA(4-) + ATP + bicarbonate  (intracellular)
   Genes: LOC100566852
   KEGG R00742

Subsystem: Aflatoxin biosynthesis